Organism: Lepocinclis tripteris. Proteins placed by automatic annotation (unreviewed entries).

Sub-pathway: D-glyceraldehyde 3-phosphate from glycerone phosphate
Step 1 of 1: triose-phosphate isomerase (EC 5.3.1.1). Genes: A0A0S3IU24, A0A0S3IU46
  D-glyceraldehyde 3-phosphate = dihydroxyacetone phosphate [RHEA:18585]

Sub-pathway: pyruvate from D-glyceraldehyde 3-phosphate
Step 1 of 5: glyceraldehyde-3-phosphate dehydrogenase (phosphorylating) (EC 1.2.1.12); glyceraldehyde-3-phosphate dehydrogenase (NAD(P)(+)) (phosphorylating) (EC 1.2.1.59). Genes: A0A0S3ITZ0, A0A0S3IUN2
  D-glyceraldehyde 3-phosphate + phosphate + NAD(+) = (2R)-3-phospho-glyceroyl phosphate + NADH + H(+) [RHEA:10300]
Step 1 of 5: glyceraldehyde-3-phosphate dehydrogenase (phosphorylating) (EC 1.2.1.12); glyceraldehyde-3-phosphate dehydrogenase (NAD(P)(+)) (phosphorylating) (EC 1.2.1.59). Genes: A0A0S3ITX9, A0A0S3IUM0
  D-glyceraldehyde 3-phosphate + phosphate + NAD(+) = (2R)-3-phospho-glyceroyl phosphate + NADH + H(+) [RHEA:10300]
  D-glyceraldehyde 3-phosphate + phosphate + NADP(+) = (2R)-3-phospho-glyceroyl phosphate + NADPH + H(+) [RHEA:10296]

Pathway: glycolysis (carbohydrate degradation) in Lepocinclis tripteris.
